Gut microbiome atlas model msp_1172: Tryptophan metabolism
Organism: unclassified Christensenellaceae-Catabacteriaceae (metagenomic species pangenome msp_1172)
3 reactions.
The model file names no subsystems; reactions are grouped by the subsystem or pathway that their identifiers have in BiGG, VMH, KEGG or MetaCyc, so a group may be only a fragment of its pathway.

1. N-Formylanthranilate amidohydrolase (rxn00729), EC 3.5.1.9
   H2O + Formylanthranilate <-> Formate + H+ + Anthranilate  (cytosol)

2. N-Formyl-L-kynurenine amidohydrolase (rxn01437), EC 3.5.1.9
   H2O + N-Formylkynurenine <-> Formate + H+ + L-Kynurenine  (cytosol)

3. Aryl-formylamine amidohydrolase (rxn03362), EC 3.5.1.9
   H2O + 5-Hydroxy-N-formylkynurenine <-> Formate + H+ + 5-Hydroxykynurenine  (cytosol)